Metabolic network rhea_CHLTE of Chlorobaculum tepidum (strain ATCC 49652 / DSM 12025 / NBRC 103806 / TLS) (Chlorobium tepidum): one group of reactions.

- D-aminoacyl-tRNA deacylase: a tRNA + a D-alpha-amino acid <=> a D-aminoacyl-tRNA + H2O [generic compartment 1]. Genes: CT1831
- D-aminoacyl-tRNA deacylase: glycyl-tRNA(Ala) + H2O <=> tRNA(Ala) + glycine [generic compartment 1]. Genes: CT1831
- peptidyl-tRNA hydrolase: a tRNA + an N-acyl-L-amino acid <=> an N-acyl-L-alpha-aminoacyl-tRNA + H2O [generic compartment 1]. Genes: CT1252
- 5'-nucleotidase: a ribonucleoside + phosphate <=> a ribonucleoside 5'-phosphate + H2O [generic compartment 1]. Genes: CT1557
- fructose-bisphosphatase: beta-D-fructose 6-phosphate + phosphate <=> beta-D-fructose 1,6-bisphosphate + H2O [generic compartment 1]. Genes: CT0358

Group: Hydrolases: acting on ester bonds (EC 3.1)
